Pathway: Vitamin B6 metabolism - Heyndrickxia vini
KEGG pathway bvj00750
Organism: Heyndrickxia vini (Prokaryotes > Bacteria > Bacilli > Heyndrickxia)
Genes are placed on KEGG's reference pathway by orthology. The organism may not use every step.
Only part of this genome's gene assignments is listed here.
Class: Metabolism > Metabolism of cofactors and vitamins

Reactions:
* D-Ribose 5-phosphate + D-Glyceraldehyde 3-phosphate + L-Glutamine => Pyridoxal phosphate. D-Ribose 5-phosphate + D-Glyceraldehyde 3-phosphate + L-Glutamine <=> Pyridoxal phosphate + L-Glutamate + 3 H2O + Orthophosphate (R10089, EC 4.3.3.6). Catalysed by pyridoxal 5'-phosphate synthase pdxS subunit: pdxS (I5776_09825); pyridoxal 5'-phosphate synthase pdxT subunit: pdxT (I5776_09830).
* O-Phospho-4-hydroxy-L-threonine => 4-Hydroxy-L-threonine. O-Phospho-4-hydroxy-L-threonine + H2O <=> 4-Hydroxy-L-threonine + Orthophosphate (R05086, EC 4.2.3.1). Catalysed by threonine synthase: I5776_16300.
* Pyridoxal => Pyridoxal phosphate. ATP + Pyridoxal <=> ADP + Pyridoxal phosphate (R00174, EC 2.7.1.35). Catalysed by pyridoxine kinase: pdxK (I5776_20265).
* Pyridoxine => Pyridoxine phosphate. ATP + Pyridoxine <=> ADP + Pyridoxine phosphate (R01909, EC 2.7.1.35). Catalysed by pyridoxine kinase: pdxK.
* Pyridoxamine => Pyridoxamine phosphate. ATP + Pyridoxamine <=> ADP + Pyridoxamine phosphate (R02493, EC 2.7.1.35). Catalysed by pyridoxine kinase: pdxK.

Modules complete in this genome:
* Pyridoxal phosphate biosynthesis, R5P + glyceraldehyde-3P + glutamine => pyridoxal-P (M00916)
